assimilatory sulfate reduction II

Organism: Lactuca sativa
Source: LettuceCyc enzyme list, placed on PMN pathways by enzyme name (computationally predicted pathway/genome database)

Identifier: SULFMETII-PWY
Synonyms: sulfur metabolism; sulfur assimilation
Pathway class: Assimilatory Sulfate Reduction
Linked pathways: adenosine 5'-phosphosulfate -> sulfate activation for sulfonation; hydrogen sulfide -> L-cysteine biosynthesis I
Evidence in the reference record: computational

Summary (from the reference record of this pathway):
Plants serve as nutritional sulfur sources for animals. In higher plants, sulfur metabolism starts with sulfate which is acquired from soil by plant roots. The uptake of sulfate into roots and subsequent transport to leaves are mediated by sulfate transporter(s). Sulfate must be reduced before it can be incorporated into organic compounds. The reduction of sulfate to sulfide involves several intermediates. First, sulfur is activated to APS (adenosine 5'-phosphosulfate). Next, the activated form, APS, enters either the reductive sulfate assimilation pathway involving APS reductase and sulfite reductase, or the sulfation pathway involving APS kinase. The sulfation pathway is a minor pathway for sulfate assimilation. Its product PAPS is used as a sulfuryl donor in sulfotransferase reactions where a sulfate group is added to an oxygen moiety to form a sulfate ester bond. One example is the biosynthesis of glucosinolates. In the reductive assimilation pathway, sulfide is incorporated into cysteine, and later into methionine (L-methionine biosynthesis II (plants)), which are the two major sulfur-containing organic compounds in plants. Interesting points of the pathway enzymes: OAS thiol-lyase (OAS-TL) and serine acetyltransferase (SAT) can form an enzyme complex and the formation of the complex is thought to play an important role in enzyme regulation. In the complex form, SAT activity is high, whereas OAS-TL activity is low. When the complex dissociates, SAT becomes inactive and OAS-TL is more active. The formation of the complex is regulated by the concentration of OAS (O-acetylserine) and sulfide, where OAS triggers the dissociation of the complex and sulfide counteracts the effect of OAS. When sulfur supply is available, the enzyme complex forms and more OAS accumulate by active SAT. OAS is subsequently converted to cysteine by free, unbound OAS-TL which is in excess supply in the cell. When the plant is under deficient sulfur supply, OAS accumulates as a result. OAS triggers the dissociation of the complex and SAT becomes inactive to ensure no additional OAS is generated. Regulation of the pathway: In addition to the above mentioned enzyme regulation mechanism, sulfate assimilation is developmentally regulated. The highest activities of sulfate assimilation enzymes are found in growing tissues including young leaves and root tips where there is a high demand for cysteine and metionine for protein biosynthesis. The pathway is also regulated by supply of the reductants, glutathione for APS reductase and ferredoxin for sulfite reductase. In photosynthetic leaves, photosynthesis is the ultimate source of electrons. In leaves, the activity of sulfite reductase was shown directly linked to circadian phasing. Gene expression of sulfate assimilation enzymes is also found induced by sulfur deficiency conditions, exposure of plants to heavy metals, and oxidative stress. See more in reviews[PMID 16307301].

Reactions in order:
1. H+ + sulfate + ATP => adenosine 5'-phosphosulfate + diphosphate (EC 2.7.7.4; SULFATE-ADENYLYLTRANS-RXN)
   enzyme: sulfate adenylyltransferase, encoded by LSAT_1_V5_GN_2_8321, LSAT_1_V5_GN_5_146820
2. adenosine 5'-phosphosulfate + 2 glutathione => 2 H+ + sulfite + AMP + glutathione disulfide (EC 1.8.4.9; 1.8.4.9-RXN)
   no enzyme is linked to this step in the database
3. sulfite + 6 reduced ferredoxin [iron-sulfur] cluster + 8 H+ => hydrogen sulfide + 6 oxidized ferredoxin [iron-sulfur] cluster + 3 H2O (EC 1.8.7.1; SULFITE-REDUCTASE-FERREDOXIN-RXN)
   enzyme: octaheme sulfite reductase, encoded by LSAT_1_V5_GN_2_29581, LSAT_1_V5_GN_3_84760, LSAT_1_V5_GN_2_29601

Genes (5): LSAT_1_V5_GN_2_8321, LSAT_1_V5_GN_5_146820, LSAT_1_V5_GN_2_29581, LSAT_1_V5_GN_3_84760, LSAT_1_V5_GN_2_29601
